Organism: Theobroma cacao. PlantSEED functional roles with their genes and reactions; genes were assigned by protein similarity to curated Arabidopsis enzymes.

NADH dehydrogenase [ubiquinone] 1 alpha subcomplex subunit 1
  genes: Thecc1EG019652t1
  NADH [inside] + 5 H+ [inside] + Ubiquinone-8 [inside] => NAD [inside] + 4 H+ [outside] + Ubiquinol-8 [inside]
NADH dehydrogenase [ubiquinone] 1 alpha subcomplex subunit 12
  genes: Thecc1EG041145t2
  NADH [inside] + 5 H+ [inside] + Ubiquinone-8 [inside] => NAD [inside] + 4 H+ [outside] + Ubiquinol-8 [inside]
NADH dehydrogenase [ubiquinone] 1 alpha subcomplex subunit 13
  genes: Thecc1EG020440t1
  NADH [inside] + 5 H+ [inside] + Ubiquinone-8 [inside] => NAD [inside] + 4 H+ [outside] + Ubiquinol-8 [inside]
NADH dehydrogenase [ubiquinone] 1 alpha subcomplex subunit 2
  genes: Thecc1EG041111t1
  NADH [inside] + 5 H+ [inside] + Ubiquinone-8 [inside] => NAD [inside] + 4 H+ [outside] + Ubiquinol-8 [inside]
NADH dehydrogenase [ubiquinone] 1 alpha subcomplex subunit 5
  genes: Thecc1EG015272t1
  NADH [inside] + 5 H+ [inside] + Ubiquinone-8 [inside] => NAD [inside] + 4 H+ [outside] + Ubiquinol-8 [inside]
NADH dehydrogenase [ubiquinone] 1 alpha subcomplex subunit 6
  genes: Thecc1EG045026t1
  NADH [inside] + 5 H+ [inside] + Ubiquinone-8 [inside] => NAD [inside] + 4 H+ [outside] + Ubiquinol-8 [inside]
NADH dehydrogenase [ubiquinone] 1 alpha subcomplex subunit 8
  genes: Thecc1EG021104t1
  NADH [inside] + 5 H+ [inside] + Ubiquinone-8 [inside] => NAD [inside] + 4 H+ [outside] + Ubiquinol-8 [inside]
NADH dehydrogenase [ubiquinone] 1 alpha subcomplex subunit 9
  genes: Thecc1EG003894t4
  NADH [inside] + 5 H+ [inside] + Ubiquinone-8 [inside] => NAD [inside] + 4 H+ [outside] + Ubiquinol-8 [inside]
NADH dehydrogenase [ubiquinone] 1 beta subcomplex subunit 10
  genes: Thecc1EG012334t1
  NADH [inside] + 5 H+ [inside] + Ubiquinone-8 [inside] => NAD [inside] + 4 H+ [outside] + Ubiquinol-8 [inside]
NADH dehydrogenase [ubiquinone] 1 beta subcomplex subunit 2
  genes: Thecc1EG034349t1
  NADH [inside] + 5 H+ [inside] + Ubiquinone-8 [inside] => NAD [inside] + 4 H+ [outside] + Ubiquinol-8 [inside]
NADH dehydrogenase [ubiquinone] 1 beta subcomplex subunit 3
  genes: Thecc1EG027149t1
  NADH [inside] + 5 H+ [inside] + Ubiquinone-8 [inside] => NAD [inside] + 4 H+ [outside] + Ubiquinol-8 [inside]
NADH dehydrogenase [ubiquinone] 1 beta subcomplex subunit 7
  genes: Thecc1EG011170t2
  NADH [inside] + 5 H+ [inside] + Ubiquinone-8 [inside] => NAD [inside] + 4 H+ [outside] + Ubiquinol-8 [inside]
NADH dehydrogenase [ubiquinone] 1 beta subcomplex subunit 8
  genes: Thecc1EG016000t1
  NADH [inside] + 5 H+ [inside] + Ubiquinone-8 [inside] => NAD [inside] + 4 H+ [outside] + Ubiquinol-8 [inside]
NADH dehydrogenase [ubiquinone] 1 beta subcomplex subunit 9
  genes: Thecc1EG006779t1
  NADH [inside] + 5 H+ [inside] + Ubiquinone-8 [inside] => NAD [inside] + 4 H+ [outside] + Ubiquinol-8 [inside]
NADH dehydrogenase [ubiquinone] flavoprotein 1 (EC 1.6.5.3) (EC 1.6.99.3)
  genes: Thecc1EG010782t1
  NADH [inside] + 5 H+ [inside] + Ubiquinone-8 [inside] => NAD [inside] + 4 H+ [outside] + Ubiquinol-8 [inside]
NADH dehydrogenase [ubiquinone] flavoprotein 2 (EC 1.6.5.3) (EC 1.6.99.3)
  genes: Thecc1EG004216t1
  NADH [inside] + 5 H+ [inside] + Ubiquinone-8 [inside] => NAD [inside] + 4 H+ [outside] + Ubiquinol-8 [inside]
NADH dehydrogenase [ubiquinone] iron-sulfur protein 1 (EC 1.6.5.3) (EC 1.6.99.3)
  genes: Thecc1EG017833t1
  NADH [inside] + 5 H+ [inside] + Ubiquinone-8 [inside] => NAD [inside] + 4 H+ [outside] + Ubiquinol-8 [inside]
NADH dehydrogenase [ubiquinone] iron-sulfur protein 2 (EC 1.6.5.3) (EC 1.6.99.3)
  genes: Thecc1EG035823t1, Thecc1EG035835t1
  NADH [inside] + 5 H+ [inside] + Ubiquinone-8 [inside] => NAD [inside] + 4 H+ [outside] + Ubiquinol-8 [inside]
NADH dehydrogenase [ubiquinone] iron-sulfur protein 4
  genes: Thecc1EG034687t1, Thecc1EG000808t3
  NADH [inside] + 5 H+ [inside] + Ubiquinone-8 [inside] => NAD [inside] + 4 H+ [outside] + Ubiquinol-8 [inside]
NADH dehydrogenase [ubiquinone] iron-sulfur protein 5
  genes: Thecc1EG004651t1
  NADH [inside] + 5 H+ [inside] + Ubiquinone-8 [inside] => NAD [inside] + 4 H+ [outside] + Ubiquinol-8 [inside]
NADH dehydrogenase [ubiquinone] iron-sulfur protein 6
  genes: Thecc1EG025457t1
  NADH [inside] + 5 H+ [inside] + Ubiquinone-8 [inside] => NAD [inside] + 4 H+ [outside] + Ubiquinol-8 [inside]
NADH dehydrogenase [ubiquinone] iron-sulfur protein 7 (EC 1.6.5.3) (EC 1.6.99.3)
  genes: Thecc1EG037269t1
  NADH [inside] + 5 H+ [inside] + Ubiquinone-8 [inside] => NAD [inside] + 4 H+ [outside] + Ubiquinol-8 [inside]
NADH dehydrogenase [ubiquinone] iron-sulfur protein 8 (EC 1.6.5.3) (EC 1.6.99.3)
  genes: Thecc1EG006890t1
  NADH [inside] + 5 H+ [inside] + Ubiquinone-8 [inside] => NAD [inside] + 4 H+ [outside] + Ubiquinol-8 [inside]

PlantSEED subsystem: Respiratory complex I (mitochondrial).
Class: Energy
MetaCyc pathways covered: aerobic respiration I (cytochrome c); aerobic respiration III (alternative oxidase pathway)